One subsystem of Gut microbiome atlas model msp_1596, a genome-scale metabolic model of unclassified Libanicoccus (metagenomic species pangenome msp_1596): 13 reactions.
The model file names no subsystems; reactions are grouped by the subsystem or pathway that their identifiers have in BiGG, VMH, KEGG or MetaCyc, so a group may be only a fragment of its pathway.

reaction | equation | compartment | EC | gene rule | PMID
N2-Acetyl-L-ornithine amidohydrolase | H2O + N-Acetylornithine → Acetate + Ornithine | cytosol | 3.5.1.14, 3.5.1.16 | - | -
L-Ornithine carboxy-lyase | Ornithine + H+ → CO2 + Putrescine | cytosol | 4.1.1.17 | - | -
putrescine:pyruvate aminotransferase | Pyruvate + Putrescine ⇌ L-Alanine + 4-Aminobutanal | cytosol | 2.6.1.- | - | -
4-Aminobutyraldehyde:NAD+ oxidoreductase | H2O + NADP + 4-Aminobutanal → NADPH + 2 H+ + GABA | cytosol | 1.2.1.3 | - | -
4-aminobutanal:NAD+ 1-oxidoreductase | H2O + NAD + 4-Aminobutanal → NADH + 2 H+ + GABA | cytosol | 1.2.1.19, 1.2.1.3 | - | -
Carbamoyl-phosphate:L-ornithine carbamoyltransferase | Ornithine + Carbamoylphosphate → Phosphate + 2 H+ + Citrulline | cytosol | 2.1.3.3 | - | -
N2-Acetyl-L-ornithine:2-oxoglutarate aminotransferase | 2-Oxoglutarate + N-Acetylornithine ⇌ L-Glutamate + 2-Acetamido-5-oxopentanoate | cytosol | 2.6.1.11 | - | -
Acetyl-CoA:L-glutamate N-acetyltransferase | Acetyl-CoA + L-Glutamate → CoA + H+ + N-Acetyl-L-glutamate | cytosol | 2.3.1.1 | - | -
ATP:N-acetyl-L-glutamate 5-phosphotransferase | ATP + H+ + N-Acetyl-L-glutamate ⇌ ADP + n-acetylglutamyl-phosphate | cytosol | 2.7.2.8 | - | -
N-Acetyl-L-glutamate-5-semialdehyde:NADP+ 5-oxidoreductase | NADP + Phosphate + 2-Acetamido-5-oxopentanoate ⇌ NADPH + n-acetylglutamyl-phosphate | cytosol | 1.2.1.38 | - | -
L-Glutamate-5-semialdehyde:NADP+ 5-oxidoreductase (phosphorylationg) | NADP + Phosphate + L-Glutamate5-semialdehyde ⇌ NADPH + L-Glutamyl 5-phosphate | cytosol | 1.2.1.41 | - | -
N4-Acetylaminobutanal:NAD+ oxidoreductase | H2O + NAD + N4-Acetylaminobutanal → NADH + 2 H+ + 4-Acetamidobutanoate | cytosol | 1.2.1.3 | - | -
carbamoyl-phosphate:N2-acetyl-L-ornithine carbamoyltransferase | Carbamoylphosphate + N-Acetylornithine → Phosphate + 2 H+ + N-Acetyl-L-citrulline | cytosol | 2.1.3.9 | - | -

Subsystem: Arginine and proline metabolism